Protein pupylation in Parafrankia soli

Class: Protein modification. Proteins placed by automatic annotation (unreviewed entries).

Other members. Genes: pafA (BBK14_03350, A0A1S1Q4W2)
